UMP biosynthesis via salvage pathway in Eptatretus burgeri

Class: Pyrimidine metabolism. Proteins placed by automatic annotation (unreviewed entries).

Sub-pathway: UMP from uridine
Step 1 of 1: uridine/cytidine kinase (EC 2.7.1.48). Genes: ENSEBUG00000007947.1 (A0A8C4QAH6), ENSEBUG00000016796.1 (A0A8C4RAT8)
  uridine + ATP = UMP + ADP + H(+) [RHEA:16825]
  cytidine + ATP = CMP + ADP + H(+) [RHEA:24674]
Step 1 of 1: uridine/cytidine kinase (EC 2.7.1.48). Genes: ENSEBUG00000007947.1 (A0A8C4QAP6)
  cytidine + ATP = CMP + ADP + H(+) [RHEA:24674]
  uridine + ATP = UMP + ADP + H(+) [RHEA:16825]
